3-deoxy-D-manno-octulosonate biosynthesis in Motilimonas pumila

Class: Carbohydrate biosynthesis. Proteins placed by automatic annotation (unreviewed entries).

Sub-pathway: 3-deoxy-D-manno-octulosonate from D-ribulose 5-phosphate
Step 2 of 3: 3-deoxy-8-phosphooctulonate synthase (EC 2.5.1.55). Genes: kdsA (D1Z90_00270, A0A418YJS5)
  D-arabinose 5-phosphate + phosphoenolpyruvate + H2O = 3-deoxy-alpha-D-manno-2-octulosonate-8-phosphate + phosphate [RHEA:14053]
